One subsystem of AGORA2 Lascolabacillus massiliensis DSM 100190, a genome-scale metabolic model of Lascolabacillus massiliensis DSM 100190, version 2.01: 10 reactions and 11 genes.
Reactions are grouped by the subsystem they have in other AGORA2 strains.

1. 3,4-Dihydroxy-2-butanone-4-phosphate synthase, EC 4.1.99.12
   D-ribulose 5-phosphate(2-) => 3,4-dihydroxy-2-butanone 4-phosphate + Formate + H+  (cytoplasm)
   Genes: BN1354_RS04565
   MetaNetX MNXR26412

2. riboflavin synthase, EC 2.5.1.9
   4-(1-D-Ribitylamino)-5-aminouracil + 3,4-dihydroxy-2-butanone 4-phosphate => 6,7-Dimethyl-8-(1-D-ribityl)lumazine + 2 H2O + phosphate  (cytoplasm)
   Genes: BN1354_RS07430
   MetaNetX MNXR82301

3. riboflavin synthase, EC 2.5.1.9
   2 6,7-Dimethyl-8-(1-D-ribityl)lumazine => 4-(1-D-Ribitylamino)-5-aminouracil + Riboflavin  (cytoplasm)
   Genes: BN1354_RS09475
   MetaNetX MNXR84099

4. Riboflavin Kinase, EC 2.7.1.26
   ATP + Riboflavin => ADP + FMN + H+  (cytoplasm)
   Genes: BN1354_RS09150
   KEGG R00549; MetaNetX MNXR103429

5. FMN Adenylyltransferase, EC 2.7.7.2
   ATP + FMN + H+ => FAD + Diphosphate  (cytoplasm)
   Genes: BN1354_RS09150
   Rhea 17240; KEGG R00161; MetaNetX MNXR95501

6. GTP cyclohydrolase II, EC 3.5.4.25
   GTP + 3 H2O => 2,5-Diamino-6-hydroxy-4-(5-phosphoribosylamino)-pyrimidine + Formate + 2 H+ + Diphosphate  (cytoplasm)
   Genes: BN1354_RS04565
   MetaNetX MNXR2835

7. diaminohydroxyphosphoribosylaminopyrimidine deaminase, EC 3.5.4.26
   2,5-Diamino-6-hydroxy-4-(5-phosphoribosylamino)-pyrimidine + H2O + H+ => 5-Amino-6-(5-phosphoribosylamino)uracil + Ammonium  (cytoplasm)
   Genes: BN1354_RS11450
   MetaNetX MNXR82287

8. 5-amino-6-(5-phosphoribosylamino)uracil reductase, EC 1.1.1.193
   5-Amino-6-(5-phosphoribosylamino)uracil + H+ + NADPH => 5-Amino-6-(5-phosphoribitylamino)uracil + NADP+  (cytoplasm)
   Genes: BN1354_RS11450
   MetaNetX MNXR745

9. GTP diphosphokinase, EC 2.7.6.5
   ATP + GTP => AMP + Guanosine 3-diphosphate 5-triphosphate + H+  (cytoplasm)
   Genes: BN1354_RS05355 or BN1354_RS01020 or BN1354_RS02715
   MetaNetX MNXR69192

10. 5-Nucleotidase (dTMP), EC 3.1.3.35, 3.1.3.5, 3.1.3.89
   H2O + NMN => phosphate + N-Ribosylnicotinamide  (cytoplasm)
   Genes: BN1354_RS00950 or BN1354_RS00945 or BN1354_RS11100
   MetaNetX MNXR15016

Subsystem: Vitamin B2 metabolism